Pathway: ABC transporters - Arthrobacter sunyaminii
KEGG pathway asun02010
Organism: Arthrobacter sunyaminii (Prokaryotes > Bacteria > Actinomycetota > Arthrobacter)
Derived from the reference map by orthology, which does not show that the pathway is active here.
Class: Environmental Information Processing > Membrane transport

The ATP-binding cassette (ABC) transporters form one of the largest known protein families, and are widespread in bacteria, archaea, and eukaryotes. They couple ATP hydrolysis to active transport of a wide variety of substrates such as ions, sugars, lipids, sterols, peptides, proteins, and drugs. The structure of a prokaryotic ABC transporter usually consists of three components; typically two integral membrane proteins each having six transmembrane segments, two peripheral proteins that bind and hydrolyze ATP, and a periplasmic (or lipoprotein) substrate-binding protein. Many of the genes for the three components form operons as in fact observed in many bacterial and archaeal genomes. On the other hand, in a typical eukaryotic ABC transporter, the membrane spanning protein and the ATP-binding protein are fused, forming a multi-domain protein with the membrane-spanning domain (MSD) and the nucleotide-binding domain (NBD).

## Interactions and regulation (reference wiring, genes placed by orthology)
  Orthophosphate is linked to the complex of KG104_00590 [pstB] + pstA + pstC + pstS (relation type not given).
  L-Glutamine is linked to the complex of KG104_06945 [glnQ] + KG104_06940 [glnH] (relation type not given).
  Teichoic acid is linked to the complex of KG104_12225 [tagH] + KG104_12230 [tagG] (relation type not given).
  Alkanesulfonate is linked to the complex of KG104_03980 [ssuB]/KG104_01005 [ssuB] + KG104_03985 [ssuC]/KG104_00995 [ssuC] + KG104_03990 [ssuA]/KG104_01000 [ssuA] (relation type not given).
  Lipo-oligosaccharide is linked to the complex of KG104_04545 [nodI] + KG104_04550 [nodJ]/KG104_04555 [nodJ] (relation type not given).
  Hemine is linked to the complex of KG104_09175 [hrtA] + KG104_09180 [hrtB]/KG104_10230 [hrtB] (relation type not given).
  Fe3+ is linked to the complex of KG104_03535 [afuB] + KG104_03540 [afuA] (relation type not given).
  Molybdate is linked to the complex of KG104_06135 [modB] + modA (relation type not given).
  L-Cystine is linked to the complex of KG104_01060 [tcyC] + KG104_01065 [tcyB] + KG104_01070 [tcyA] (relation type not given).
  L-Glutamate is linked to the complex of KG104_13745 [gluA] + KG104_13760 [gluD] + KG104_13755 [gluC] + KG104_13750 [gluB] (relation type not given).
  Maltose/Maltodextrin is linked to the complex of ugpC/KG104_03530 [msmX] + KG104_02475 [malF] + KG104_02470 [malE] (relation type not given).
  Betaine/Choline/L-Proline is linked to the complex of KG104_04325 [opuA]/KG104_13975 [opuA] + KG104_04320 [opuBD] group (KG104_04320 [opuBD], KG104_04330 [opuBD], KG104_13965 [opuBD], KG104_13970 [opuBD]) + KG104_04335 [opuC]/KG104_13960 [opuC] (relation type not given).
  Galactose oligosaccharide/Cyclomaltodextrin/Maltodextrin is linked to the complex of ugpC/KG104_03530 [msmX] + KG104_02480 [ganQ] (relation type not given).
  L-Valine/L-Leucine/L-Isoleucine is linked to the complex of KG104_04715 [livF]/KG104_08900 [livF]/KG104_12925 [livF] + KG104_08895 [livG]/KG104_04720 [livG]/KG104_12920 [livG] + KG104_04725 [livM]/KG104_08895 [livG]/KG104_12935 [livM] + KG104_04730 [livH]/KG104_08890 [livH]/KG104_12930 [livH] + KG104_04710 [livK]/KG104_08880 [livK]/KG104_12940 [livK] (relation type not given).
  Melibiose/Raffinose/Isomaltotriose is linked to the complex of ugpC/KG104_03530 [msmX] + KG104_03470 [msmG] group (KG104_03470 [msmG], KG104_03685 [msmG], KG104_07050 [msmG], KG104_09280 [msmG]) + KG104_03475 [msmF] group (KG104_03475 [msmF], KG104_03690 [msmF], KG104_07045 [msmF], KG104_09275 [msmF]) + KG104_03480 [msmE] group (KG104_03480 [msmE], KG104_03695 [msmE], KG104_07040 [msmE], KG104_09270 [msmE]) (relation type not given).
  Mannitol/D-Sorbitol is linked to the complex of ugpC/KG104_03530 [msmX] + KG104_17080 [smoG] + KG104_17075 [smoF] + KG104_17070 [smoE] (relation type not given).
  D-Methionine is linked to the complex of KG104_13565 [metN] + KG104_13570 [metI] + KG104_13575 [metQ] (relation type not given).
  Urea is linked to the complex of urtE + urtD + urtC + urtB + urtA (relation type not given).
  Sucrose/Maltose/alpha,alpha-Trehalose is linked to ugpC/KG104_03530 [msmX] (relation type not given).
  Oligopeptide is linked to the complex of KG104_12500 [oppF]/KG104_13040 [oppF]/KG104_13815 [oppF] + KG104_13820 [oppC] + KG104_13825 [oppB] + KG104_13830 [oppA] (relation type not given).
  alpha,alpha-Trehalose/Maltose is linked to the complex of KG104_16165 [thuG] + KG104_16160 [thuF] + KG104_16155 [thuE] (relation type not given).
  Glutathione is linked to the complex of KG104_13035 [gsiD] + KG104_13030 [gsiC] + KG104_13025 [gsiB]/KG104_13835 [gsiB] (relation type not given).
  Cellobiose is linked to the complex of ugpC/KG104_03530 [msmX] + KG104_09935 [cebG] + KG104_09930 [cebF] + KG104_09925 [cebE] (relation type not given).
  alpha-1,5-L-Arabinobiose/alpha-1,5-L-Arabinotriose/alpha-1,5-L-Arabinotetraose is linked to ugpC/KG104_03530 [msmX] (relation type not given).
  Chitobiose is linked to ugpC/KG104_03530 [msmX] (relation type not given).
  Coelichelin/Fe-enterobactin is linked to the complex of KG104_16295 [fagD] + KG104_16255 [fepD] + KG104_16245 [fepC] + KG104_16250 [fepG] (relation type not given).
  Fe(III)hydroxamate is linked to the complex of KG104_15750 [fhuD] + KG104_15745 [fhuB] + KG104_15755 [fhuC] (relation type not given).
  D-Glucose/D-Mannose is linked to ugpC/KG104_03530 [msmX] (relation type not given).
  Adenosine/Inosine/Uridine is linked to the complex of KG104_04630 [bmpA] + KG104_04645 [nupC] + KG104_04635 [nupA] + KG104_04640 [nupB] (relation type not given).
  AI-2/D-Ribose/D-Xylose is linked to the complex of KG104_03625 [rbsA]/KG104_00810 [rbsA] + KG104_03620 [rbsC]/KG104_00815 [rbsC] + KG104_03630 [rbsB]/KG104_00805 [rbsB] (relation type not given).
  Biotin is linked to the complex of KG104_09695 [bioN] + KG104_09690 [bioM] + KG104_09685 [bioY] (relation type not given).
  Biotin is linked to the complex of KG104_16065 [ecfT] + KG104_09685 [bioY] (relation type not given).

## Genes
  KG104_03990: ABC transporter substrate-binding protein [K15553]
  KG104_01000: aliphatic sulfonate ABC transporter substrate-binding protein [K15553]
  KG104_03985: ABC transporter permease [K15554]
  KG104_00995: ABC transporter permease [K15554]
  KG104_03980: ABC transporter ATP-binding protein [K15555; EC 7.6.2.14]
  KG104_01005: ABC transporter ATP-binding protein [K15555; EC 7.6.2.14]
  modA (KG104_06130): molybdate ABC transporter substrate-binding protein [K02020]
  KG104_06135: ABC transporter permease subunit [K02018]
  KG104_03540: extracellular solute-binding protein [K02012]
  KG104_03535: iron ABC transporter permease [K02011]
  KG104_04335: glycine betaine ABC transporter substrate-binding protein [K05845]
  KG104_13960: ABC transporter substrate-binding protein [K05845]
  KG104_04320: ABC transporter permease [K05846]
  KG104_04330: ABC transporter permease [K05846]
  KG104_13965: ABC transporter permease [K05846]
  KG104_13970: ABC transporter permease [K05846]
  KG104_04325: ABC transporter ATP-binding protein [K05847; EC 7.6.2.9]
  KG104_13975: ATP-binding cassette domain-containing protein [K05847; EC 7.6.2.9]
  KG104_02470: maltose ABC transporter substrate-binding protein [K10108]
  KG104_02475: ABC transporter permease subunit [K10109]
  ugpC (KG104_02265): sn-glycerol-3-phosphate ABC transporter ATP-binding protein UgpC [K10112; EC 7.5.2.-]
  KG104_03530: ABC transporter ATP-binding protein [K10112; EC 7.5.2.-]
  ugpC (KG104_16170): sn-glycerol-3-phosphate ABC transporter ATP-binding protein UgpC [K10112; EC 7.5.2.-]
  KG104_02480: sugar ABC transporter permease [K15772]
  KG104_03480: ABC transporter substrate-binding protein [K10117]
  KG104_03695: extracellular solute-binding protein [K10117]
  KG104_07040: extracellular solute-binding protein [K10117]
  KG104_09270: extracellular solute-binding protein [K10117]
  KG104_03475: sugar ABC transporter permease [K10118]
  KG104_03690: sugar ABC transporter permease [K10118]
  KG104_07045: sugar ABC transporter permease [K10118]
  KG104_09275: sugar ABC transporter permease [K10118]
  KG104_03470: carbohydrate ABC transporter permease [K10119]
  KG104_03685: carbohydrate ABC transporter permease [K10119]
  KG104_07050: carbohydrate ABC transporter permease [K10119]
  KG104_09280: carbohydrate ABC transporter permease [K10119]
  KG104_17070: sugar ABC transporter substrate-binding protein [K10227]
  KG104_17075: sugar ABC transporter permease [K10228]
  KG104_17080: carbohydrate ABC transporter permease [K10229]
  KG104_16155: extracellular solute-binding protein [K10236]
  KG104_16160: sugar ABC transporter permease [K10237]
  KG104_16165: carbohydrate ABC transporter permease [K10238]
  KG104_09925: extracellular solute-binding protein [K10240]
  KG104_09930: sugar ABC transporter permease [K10241]
  KG104_09935: carbohydrate ABC transporter permease [K10242]
  KG104_03190: sugar-binding protein [K10546]
  KG104_09535: sugar-binding protein [K10546]
  KG104_03200: sugar ABC transporter permease [K10547]
  KG104_09525: sugar ABC transporter permease [K10547]
  KG104_03195: ATP-binding cassette domain-containing protein [K10548; EC 7.5.2.-]
  KG104_09530: ATP-binding cassette domain-containing protein [K10548; EC 7.5.2.-]
  KG104_04630: BMP family ABC transporter substrate-binding protein [K07335]
  KG104_04640: ABC transporter permease [K23535]
  KG104_04645: ABC transporter permease [K23536]
  KG104_04635: ABC transporter ATP-binding protein [K23537]
  KG104_03630: ABC transporter substrate-binding protein [K10439]
  KG104_00805: substrate-binding domain-containing protein [K10439]
  KG104_03620: ribose ABC transporter permease [K10440]
  KG104_00815: ABC transporter permease [K10440]
  KG104_03625: sugar ABC transporter ATP-binding protein [K10441; EC 7.5.2.7]
  KG104_00810: sugar ABC transporter ATP-binding protein [K10441; EC 7.5.2.7]
  pstS (KG104_17565): phosphate ABC transporter substrate-binding protein PstS [K02040]
  pstS (KG104_00575): phosphate ABC transporter substrate-binding protein PstS [K02040]
  pstC (KG104_00580): phosphate ABC transporter permease subunit PstC [K02037]
  pstA (KG104_00585): phosphate ABC transporter permease PstA [K02038]
  KG104_00590: phosphate ABC transporter ATP-binding protein [K02036; EC 7.3.2.1]
  KG104_06940: amino acid ABC transporter substrate-binding protein/permease [K10036, K10037]
  KG104_06945: amino acid ABC transporter ATP-binding protein [K10038; EC 7.4.2.1]
  KG104_13750: glutamate ABC transporter substrate-binding protein [K10005]
  KG104_13755: ABC transporter permease subunit [K10006]
  KG104_13760: amino acid ABC transporter permease [K10007]
  KG104_13745: amino acid ABC transporter ATP-binding protein [K10008; EC 7.4.2.1]
  KG104_01070: amino acid ABC transporter substrate-binding protein [K02424]
  KG104_01065: amino acid ABC transporter permease [K10009]
  KG104_01060: amino acid ABC transporter ATP-binding protein [K10010; EC 7.4.2.1]
  KG104_04710: ABC transporter substrate-binding protein [K01999]
  KG104_08880: ABC transporter substrate-binding protein [K01999]
  KG104_12940: ABC transporter substrate-binding protein [K01999]
  KG104_04730: branched-chain amino acid ABC transporter permease [K01997]
  KG104_08890: branched-chain amino acid ABC transporter permease [K01997]
  KG104_12930: branched-chain amino acid ABC transporter permease [K01997]
  KG104_04725: branched-chain amino acid ABC transporter permease [K01998]
  KG104_08895: branched-chain amino acid ABC transporter ATP-binding protein/permease [K01995, K01998]
  KG104_12935: branched-chain amino acid ABC transporter permease [K01998]
  KG104_04720: ABC transporter ATP-binding protein [K01995]
  KG104_12920: ABC transporter ATP-binding protein [K01995]
  KG104_04715: ABC transporter ATP-binding protein [K01996]
  KG104_08900: ABC transporter ATP-binding protein [K01996]
  KG104_12925: ABC transporter ATP-binding protein [K01996]
  KG104_13575: ABC transporter [K02073]
  KG104_13570: ABC transporter permease [K02072]
  KG104_13565: ATP-binding cassette domain-containing protein [K02071]
  urtA (KG104_04065): urea ABC transporter substrate-binding protein [K11959]
  urtB (KG104_04060): urea ABC transporter permease subunit UrtB [K11960]
  urtC (KG104_04055): urea ABC transporter permease subunit UrtC [K11961]
  urtD (KG104_04050): urea ABC transporter ATP-binding protein UrtD [K11962]
  urtE (KG104_04045): urea ABC transporter ATP-binding subunit UrtE [K11963]
  KG104_13830: ABC transporter substrate-binding protein [K15580]
  KG104_13825: ABC transporter permease [K15581]
  KG104_13820: ABC transporter permease [K15582]
  KG104_12500: ABC transporter ATP-binding protein [K10823, K15583]
  KG104_13040: ABC transporter ATP-binding protein [K10823, K15583]
  KG104_13815: ABC transporter ATP-binding protein [K10823, K15583]
  KG104_13025: ABC transporter family substrate-binding protein [K13889]
  KG104_13835: ABC transporter family substrate-binding protein [K13889]
  KG104_13030: ABC transporter permease [K13890]
  KG104_13035: ABC transporter permease [K13891]
  KG104_16295: ABC transporter substrate-binding protein [K25286]
  KG104_16255: iron chelate uptake ABC transporter family permease subunit [K23186]
  KG104_16250: iron chelate uptake ABC transporter family permease subunit [K23187]
  KG104_16245: ABC transporter ATP-binding protein [K23188; EC 7.2.2.17, 7.2.2.-]
  KG104_15750: iron-siderophore ABC transporter substrate-binding protein [K23227]
  KG104_15745: iron ABC transporter permease [K23228]
  KG104_15755: ABC transporter ATP-binding protein [K10829; EC 7.2.2.16]
  KG104_09685: biotin transporter BioY [K03523]
  KG104_09695: energy-coupling factor transporter transmembrane protein EcfT [K16783]
  KG104_09690: energy-coupling factor ABC transporter ATP-binding protein [K16784; EC 7.6.2.-]
  KG104_16065: energy-coupling factor transporter transmembrane protein EcfT [K16785]
  KG104_16750: ABC transporter permease [K11051]
  KG104_16755: ABC transporter ATP-binding protein [K11050]
  KG104_12230: ABC transporter permease [K09692]
  KG104_12225: ATP-binding cassette domain-containing protein [K09693; EC 7.5.2.4]
  KG104_04550: ABC transporter permease [K09694]
  KG104_04555: ABC transporter permease [K09694]
  KG104_04545: ABC transporter ATP-binding protein [K09695]
  KG104_09180: ABC transporter permease [K09813]
  KG104_10230: ABC transporter permease [K09813]
  KG104_09175: ABC transporter ATP-binding protein [K09814; EC 7.6.2.-]
  ftsX (KG104_13125): permease-like cell division protein FtsX [K09811]
  ftsE (KG104_13130): cell division ATP-binding protein FtsE [K09812]
  KG104_09860: ABC transporter ATP-binding protein/permease [K18887]
  KG104_09855: ABC transporter ATP-binding protein/permease [K18888]
  cydD (KG104_07185): thiol reductant ABC exporter subunit CydD [K16014]

## Compounds on the reference map, across all species
Orthophosphate; L-Glutamate; D-Glucose; Heme; Manganese; Glycine; Zinc cation; L-Alanine; L-Lysine; L-Aspartate; Glutathione; Sulfate; L-Arginine; L-Glutamine; L-Serine; Copper; L-Ornithine; L-Phenylalanine; Urea; Nitrite; Sucrose; sn-Glycerol 3-phosphate; D-Fructose; Oligopeptide; Dipeptide; Choline; Glycerol; Biotin; D-Ribose; L-Leucine; Putrescine; L-Histidine; myo-Inositol; N-Acetyl-D-glucosamine; L-Proline; L-Amino acid; D-Mannose; Cobalt ion; D-Xylose; L-Valine; Cellobiose; L-Threonine; Maltose; Adenosine; Lactose; Nitrate; Taurine; Riboflavin; L-Arabinose; HCO3-; Nickel; Inosine; Uridine; Spermidine; Thiosulfate; Deoxyguanosine; D-Galacturonate; Lipopolysaccharide; Thiamine; Xylitol; Guanosine; Mannitol; L-Isoleucine; 5-Aminolevulinate; Pectate; Cytidine; Carnitine; L-Cystine; Raffinose; Erythritol; Deoxyuridine; Deoxyadenosine; Betaine; D-Sorbitol; D-Methionine; Phospholipid; Deoxycytidine; Choline sulfate; Cyclomaltodextrin; alpha,alpha-Trehalose; Orthophosphoric monoester; Hydroxyproline; Inositol 1-phosphate; 4-Trimethylammoniobutanoate; 4-Amino-5-hydroxymethyl-2-methylpyrimidine; Sodium cation; Cyanate; D-Allose; Phthalate; Xylobiose; Bacitracin; Chitobiose; Nopaline; D-Rhamnose; Xanthosine; Lipoprotein; Maltotriose; Maltodextrin; Oleandomycin; Isomaltotriose; Digalacturonate; 2-Aminoethylphosphonate; Galactose oligosaccharide; Methyl beta-D-galactoside; (E)-4-(Trimethylammonio)but-2-enoate; Octopine; Ciprofloxacin; Melibiose; Deoxyinosine; Vitamin B12; Fe(III)hydroxamate; Fe(III)dicitrate; Fe-enterobactin; Molybdate; Norfloxacin; Capsular polysaccharide; Lipo-oligosaccharide; Teichoic acid; Hemine; Sparfloxacin; Moxifloxacin; Polymyxin B; Colistin sulfate; Fe2+; Fe3+; Alkanesulfonate; Coelichelin; AI-2; Mannopine; Nickel(2+); N-Formyl-4-amino-5-aminomethyl-2-methylpyrimidine; alpha-1,5-L-Arabinobiose; alpha-1,5-L-Arabinotriose; alpha-1,5-L-Arabinotetraose; Aldotetraouronic acid; Tungstate; D-Galactofuranose; S-Methyl-L-cysteine; Maltotetraose
